Protein translocation > mitochondrion > inner mitochondrion membrane TIM22 insertion system > component Tim10
Secale cereale, MapMan bin assignment (PLAZA 5.0)

Identifier: 23.2.4.4
Parent bin: Protein translocation > mitochondrion > inner mitochondrion membrane TIM22 insertion system

Genes assigned to this bin (3):
- GWHGASIY043693
- GWHGASIY041217
- GWHGASIY029523
